Cell wall organisation > cutin and suberin > cuticular lipid formation > alkane-forming pathway > CER1-CER3 alkane-forming complex > electron supply module > NADH:cytochrome-b5 reductase (CBR)
Carpinus fangiana, MapMan bin assignment (PLAZA 5.0)

Identifier: 21.9.1.7.1.3.1
Parent bin: Cell wall organisation > cutin and suberin > cuticular lipid formation > alkane-forming pathway > CER1-CER3 alkane-forming complex > electron supply module

Genes assigned to this bin (4):
- Cfa010247
- Cfa010454
- Cfa019869
- Cfa022855
